Pathway: Streptomycin biosynthesis - Mixta theicola
KEGG pathway mthi00521
Organism: Mixta theicola (Prokaryotes > Bacteria > Enterobacteria > Mixta)
Projected from a reference pathway through KEGG orthologs, so not all of it need apply to this organism.
Class: Metabolism > Biosynthesis of other secondary metabolites

Streptomycin is an aminocyclitol-aminoglycoside antibiotic produced by Streptomyces griseus. Streptomycin consists of aminocyclitol (streptidine), 6-deoxyhexose (streptose), and N-methyl-L-glucosamine moieties, which are formed by independent biosynthetic pathways. All of the moieties are derived from D-glucose. The streptidine moiety is synthesized via myo-inositol, which is then oxidized at C-1 and transaminated to give scyllo-inosamine. After phosphorylation, the compound is transamidinated by arginine. The same procedure is repeated at the C-3 position. The streptose moiety is made from D-glucose via a dTDP-glucose pathway. The exact biosynthetic route for the N-methyl-L-glucosamine moiety is unknown, though the biosynthetic gene cluster have been proposed.

dTDP-L-Rha biosynthesis, Glc-1P => dTDP-L-Rha (module M00793, complete in this genome):
(1) D-Glucose 1-phosphate => dTDP-glucose. dTTP + D-Glucose 1-phosphate <=> Diphosphate + dTDP-glucose (R02328, EC 2.7.7.24). Catalysed by glucose-1-phosphate thymidylyltransferase: rffH_1 (C7M52_01074), rffH_2 (C7M52_03786).
(2) dTDP-glucose => dTDP-4-oxo-6-deoxy-D-glucose. dTDP-glucose <=> dTDP-4-oxo-6-deoxy-D-glucose + H2O (R06513, EC 4.2.1.46). Catalysed by dTDP-glucose 4,6-dehydratase: rffG (C7M52_03785).
(3) dTDP-4-oxo-6-deoxy-D-glucose <=> dTDP-4-dehydro-beta-L-rhamnose (R06514, EC 5.1.3.13). Catalysed by dTDP-4-dehydrorhamnose 3,5-epimerase: rmlC (C7M52_01073).
(4) dTDP-4-dehydro-beta-L-rhamnose => dTDP-L-rhamnose. dTDP-L-rhamnose + NADP+ <=> dTDP-4-dehydro-beta-L-rhamnose + NADPH + H+ (R02777, EC 1.1.1.133). Catalysed by dTDP-4-dehydrorhamnose reductase: rmlD (C7M52_01072).

Further reactions:
D-Glucose 1-phosphate <=> D-Glucose 6-phosphate (R08639, EC 5.4.2.2). Catalysed by phosphoglucomutase: pgm (C7M52_02194).
1D-myo-Inositol 3-phosphate => myo-Inositol. 1D-myo-Inositol 3-phosphate + H2O <=> myo-Inositol + Orthophosphate (R01187, EC 3.1.3.25). Catalysed by myo-inositol-1(or 4)-monophosphatase: suhB (C7M52_00491).
myo-Inositol => 2,4,6/3,5-Pentahydroxycyclohexanone. myo-Inositol + NAD+ <=> 2,4,6/3,5-Pentahydroxycyclohexanone + NADH + H+ (R01183, EC 1.1.1.18). Catalysed by myo-inositol 2-dehydrogenase / D-chiro-inositol 1-dehydrogenase: iolG_1 (C7M52_00423), iolG_2 (C7M52_03260).
D-Glucose => D-Glucose 6-phosphate. ATP + D-Glucose <=> ADP + D-Glucose 6-phosphate (R00299, EC 2.7.1.2). Catalysed by glucokinase: glk (C7M52_00621).

Compounds on the reference map, across all species:
D-Glucose; D-Glucose 6-phosphate; D-Glucose 1-phosphate; myo-Inositol; Streptomycin; dTDP-4-dehydro-beta-L-rhamnose; 2,4,6/3,5-Pentahydroxycyclohexanone; dTDP-glucose; Streptidine 6-phosphate; Streptomycin 6-phosphate; 1-Amino-1-deoxy-scyllo-inositol; Dihydrostreptomycin 6-phosphate; 1-Amino-1-deoxy-scyllo-inositol 4-phosphate; 1-Guanidino-1-deoxy-scyllo-inositol 4-phosphate; 1D-1-Guanidino-3-amino-1,3-dideoxy-scyllo-inositol; dTDP-L-rhamnose; dTDP-L-dihydrostreptose; 1D-myo-Inositol 3-phosphate; 1-Guanidino-1-deoxy-scyllo-inositol; 1D-1-Guanidino-1-deoxy-3-dehydro-scyllo-inositol; O-(1->4)-alpha-L-Dihydrostreptosyl-streptidine 6-phosphate; NDP-N-methyl-L-glucosamine; N1-Amidinostreptamine 6-phosphate; dTDP-4-oxo-6-deoxy-D-glucose

Modules complete in this genome:
dTDP-L-Rha biosynthesis, Glc-1P => dTDP-L-Rha (M00793)

Related pathways:
Polyketide sugar unit biosynthesis
